Glycerolipid metabolism - Desulfosarcina variabilis
KEGG pathway dvr00561
Organism: Desulfosarcina variabilis (Prokaryotes > Bacteria > Thermodesulfobacteriota > Desulfosarcina)
The steps and any description are KEGG's general ones. This genome's genes are matched to them by orthology.
Only part of this genome's gene assignments is listed here.
Class: Metabolism > Lipid metabolism

Reactions
- D-Glycerate => 2-Phospho-D-glycerate. D-Glycerate + ATP <=> 2-Phospho-D-glycerate + ADP (R08572, EC 2.7.1.165). Catalysed by glycerate 2-kinase: Dvar_85260.
- 3-Hydroxypropanal => Propane-1,3-diol. Propane-1,3-diol + NAD+ <=> 3-Hydroxypropanal + NADH + H+ (R03119, EC 1.1.1.202). Catalysed by 1,3-propanediol dehydrogenase: Dvar_13650.
